MapMan bin: Carbohydrate metabolism > sucrose metabolism > degradation > invertase activities > acid beta-fructofuranosidase (CWIN)
Species: Medicago truncatula
Database: MapMan bin assignment (PLAZA 5.0)
Identifier: 3.1.4.1.1
Parent bin: Carbohydrate metabolism > sucrose metabolism > degradation > invertase activities

Genes assigned to this bin (8):
- Medtr1g015910
- Medtr1g015970
- Medtr1g015980
- Medtr1g059700
- Medtr2g099950
- Medtr5g066380
- Medtr7g105050
- Medtr8g017410
